Pathway: Folate transport and metabolism - Teleopsis dalmanni (Malaysian stalk-eyed fly)
KEGG pathway tda04981
Organism: Teleopsis dalmanni (Malaysian stalk-eyed fly) (Eukaryotes > Animals > Insects > Diptera)
The steps and any description are KEGG's general ones. This genome's genes are matched to them by orthology.
Class: Organismal Systems > Digestive system

[Genes]
- 119683969: proton-coupled folate transporter-like [K14613]
- 119684316: proton-coupled folate transporter-like [K14613]
- 119684780: tetracycline resistance protein, class C-like [K14613]
- 119685601: tetracycline resistance protein, class A-like [K14613]
- 119685603: tetracycline resistance protein, class A-like [K14613]
- 119682087: 5-formyltetrahydrofolate cyclo-ligase-like [K01934; EC 6.3.3.2]
- Mthfs (119683436): 5-formyltetrahydrofolate cyclo-ligase [K01934; EC 6.3.3.2]
- pug (119682822): C-1-tetrahydrofolate synthase, cytoplasmic isoform X1 [K00288; EC 1.5.1.5, 3.5.4.9, 6.3.4.3]
- MRP (119687773): multidrug resistance-associated protein 1 isoform X1 [K05665; EC 7.6.2.3]
- E23 (119687460): ABC transporter G family member 21 [K05681]
- Fpgs1 (119669067): folylpolyglutamate synthase, mitochondrial [K01930; EC 6.3.2.17]
- 119670001: folylpolyglutamate synthase, mitochondrial-like [K01930; EC 6.3.2.17]
- Dhfr (119680815): dihydrofolate reductase [K00287; EC 1.5.1.3]
- Shmt (119670802): serine hydroxymethyltransferase, cytosolic isoform X1 [K00600; EC 2.1.2.1]
- 119670939: thymidylate synthase [K00560; EC 2.1.1.45]
- 119683289: probable multidrug resistance-associated protein lethal(2)03659 [K05673]
- 119684672: probable multidrug resistance-associated protein lethal(2)03659 [K05673]
- 119687918: homocysteine S-methyltransferase 1 [K00547; EC 2.1.1.10]
- 119687919: homocysteine S-methyltransferase-like [K00547; EC 2.1.1.10]
